Geraniol degradation in Ruegeria sp. (strain TM1040)
Subsystem of Path2Models BMID000000140659, a genome-scale metabolic model of Ruegeria sp. (strain TM1040). It holds 9 reactions and 7 genes.
The model assigns no subsystems; reactions are grouped by the KEGG pathway of their KEGG reaction, so a group may be only a fragment of its pathway. Arrows are two-way because the pipeline did not curate directions.

reaction | equation | compartment | EC | gene rule | PMID
MNXR17834_i: 3-methylcrotonyl-CoA:acetyl-CoA C-acyltransferase | CoA + 5-methyl-3-oxo-4-hexenoyl-CoA <-> acetyl-CoA(4-) + 3-methylbut-2-enoyl-CoA | intracellular | 2.3.1.16 | TM1040_0361 | -
MNXR60653_i: 7-methyl-3-oxo-6-octenoyl-CoA:acetyl-CoA C-acyltransferase | CoA + 7-methyl-3-oxooct-6-enoyl-CoA OK <-> acetyl-CoA(4-) + 5-methylhex-4-enoyl-CoA | intracellular | 2.3.1.-, 2.3.1.16 | TM1040_0361 | -
MNXR60654_i: R08092 | FADH2 + (2E)-5-methylhexa-2,4-dienoyl-CoA <-> 5-methylhex-4-enoyl-CoA + FAD | intracellular | 1.3.99.- | TM1040_1103 or TM1040_1557 or TM1040_3059 | -
MNXR17832_i: 3-hydroxy-5-methylhex-4-enoyl-CoA hydro-lyase | H2O + (2E)-5-methylhexa-2,4-dienoyl-CoA <-> 3-hydroxy-5-methylhex-4-enoyl-CoA | intracellular | 4.2.1.-, 4.2.1.17 | TM1040_1562 | -
MNXR17833_i: 3-hydroxy-5-methylhex-4-enoyl-CoA:NAD+ oxidoreductase | H(+) + NADH(2-) + 5-methyl-3-oxo-4-hexenoyl-CoA <-> 3-hydroxy-5-methylhex-4-enoyl-CoA + NAD(+) | intracellular | 1.1.1.35 | TM1040_1562 | -
MNXR17827_i: R08087 | H2O + (R)-(+)-citronellal + NAD(+) <-> H(+) + H(+) + NADH(2-) + citronellate | intracellular | 1.2.1.- | TM1040_2782 | -
MNXR17835_i: R08096 | H2O + (S)-(-)-citronellal + NAD(+) <-> H(+) + H(+) + NADH(2-) + citronellate | intracellular | 1.2.1.- | TM1040_2782 | -
MNXR60651_i: R08086 | 2 H(+) + NADH(2-) + geranate <-> geranial + H2O + NAD(+) | intracellular | 1.2.1.-, 1.2.1.86 | TM1040_2782 | -
MNXR56735_i: 3-hydroxy-3-(4-methylpent-3-en-1-yl)glutaryl-CoA acetate-lyase (7-methyl-3-oxooct-6-enoyl-CoA-forming) | 4 H(+) + acetate + 7-methyl-3-oxooct-6-enoyl-CoA OK <-> 4 H(+) + 3-hydroxy-3-(4-methylpent-3-en-1-yl)glutaryl-CoA(5-) | intracellular | 4.1.3.26, 4.1.3.4 | TM1040_0739 | -

Genes: TM1040_0361, TM1040_1562, TM1040_1103, TM1040_1557, TM1040_3059, TM1040_2782, TM1040_0739